Coenzyme F420 biosynthesis in Agrococcus jenensis

Class: Cofactor biosynthesis. Proteins placed by automatic annotation (unreviewed entries).

Member: phosphoenolpyruvate guanylyltransferase (EC 2.7.7.105). Genes: fbiD (EDD26_1762, A0A3N2ATN6)
  phosphoenolpyruvate + GTP + H(+) = enolpyruvoyl-2-diphospho-5'-guanosine + diphosphate [RHEA:30519]
